A KEGG organism pathway
Organism: Halichoeres trimaculatus (threespot wrasse) (Eukaryotes > Animals > Fishes > other Teleostei)
Projected from a reference pathway through KEGG orthologs, so not all of it need apply to this organism.
Only part of this genome's gene assignments is listed here.

Reaction sequence 1 (genes listed for only part of it):
Step 1: 4-Hydroxybenzoate + all-trans-Polyprenyl diphosphate => 4-Hydroxy-3-polyprenylbenzoate. all-trans-Polyprenyl diphosphate + 4-Hydroxybenzoate <=> 4-Hydroxy-3-polyprenylbenzoate + Diphosphate (R05000, EC 2.5.1.39). Catalysed by 4-hydroxybenzoate polyprenyltransferase: coq2 (141790660).
Step 2: 4-Hydroxy-3-polyprenylbenzoate => 3,4-Dihydroxy-5-polyprenylbenzoate. Reaction R08770.
Step 3: 3,4-Dihydroxy-5-polyprenylbenzoate => 3-Methoxy-4-hydroxy-5-polyprenylbenzoate. 3,4-Dihydroxy-5-polyprenylbenzoate + S-Adenosyl-L-methionine <=> 3-Methoxy-4-hydroxy-5-polyprenylbenzoate + S-Adenosyl-L-homocysteine (R08771, EC 2.1.1.114). Catalysed by polyprenyldihydroxybenzoate methyltransferase / 3-demethylubiquinol 3-O-methyltransferase: coq3 (141801028).
Step 4: 3-Methoxy-4-hydroxy-5-polyprenylbenzoate => 2-Polyprenyl-6-methoxyphenol. 3-Methoxy-4-hydroxy-5-polyprenylbenzoate <=> 2-Polyprenyl-6-methoxyphenol + CO2 (R08772, EC 4.1.1.130). Catalysed by 4-hydroxy-3-methoxy-5-polyprenylbenzoate decarboxylase: coq4 (141805100).
Step 5: 2-Polyprenyl-6-methoxyphenol => 2-Methoxy-6-all-trans-polyprenyl-1,4-benzoquinol. Reaction R13426.
Step 6: 2-Methoxy-6-all-trans-polyprenyl-1,4-benzoquinol => 5-Methoxy-2-methyl-3-(all-trans-polyprenyl)benzene-1,4-diol. S-Adenosyl-L-methionine + 2-Methoxy-6-all-trans-polyprenyl-1,4-benzoquinol <=> S-Adenosyl-L-homocysteine + 5-Methoxy-2-methyl-3-(all-trans-polyprenyl)benzene-1,4-diol (R09737, EC 2.1.1.201). Catalysed by 2-methoxy-6-polyprenyl-1,4-benzoquinol methylase: coq5 (141790560).
Step 7: 5-Methoxy-2-methyl-3-(all-trans-polyprenyl)benzene-1,4-diol <=> 2-Polyprenyl-3-methyl-6-methoxy-1,4-benzoquinone. Reaction R13456.
Step 8: 2-Polyprenyl-3-methyl-6-methoxy-1,4-benzoquinone => 2-Polyprenyl-3-methyl-5-hydroxy-6-methoxy-1,4-benzoquinone. 2-Polyprenyl-3-methyl-6-methoxy-1,4-benzoquinone + NADH + Oxygen <=> 2-Polyprenyl-3-methyl-5-hydroxy-6-methoxy-1,4-benzoquinone + NAD+ + H2O (R13408, EC 1.14.13.253). Catalysed by 3-demethoxyubiquinone 3-hydroxylase (NADH): coq7 (141807204).
Step 9: 2-Polyprenyl-3-methyl-5-hydroxy-6-methoxy-1,4-benzoquinone <=> Ubiquinone. 2-Polyprenyl-3-methyl-5-hydroxy-6-methoxy-1,4-benzoquinone + S-Adenosyl-L-methionine <=> Ubiquinone + S-Adenosyl-L-homocysteine (R08781, EC 2.1.1.64). Catalysed by polyprenyldihydroxybenzoate methyltransferase / 3-demethylubiquinol 3-O-methyltransferase: coq3.

Further reactions:
Phylloquinol => Vitamin K1 epoxide. Gla protein + Vitamin K1 epoxide + H2O <=> Gla protein precursor + Phylloquinol + CO2 + Oxygen (R05144, EC 4.1.1.90). Catalysed by vitamin K-dependent gamma-carboxylase: ggcx (141805335).
Vitamin K1 epoxide => Phylloquinone. Phylloquinone + Oxidized dithiothreitol + H2O <=> Vitamin K1 epoxide + Dithiothreitol (R03511, EC 1.17.4.4). Catalysed by vitamin-K-epoxide reductase (warfarin-sensitive): vkorc1 (141785334), vkorc1l1 (141791679).
Phylloquinone => Phylloquinol. Phylloquinone + NADH + H+ <=> Phylloquinol + NAD+ (R03816, EC 1.6.5.2). Catalysed by NAD(P)H dehydrogenase (quinone): nqo1 (141788081), 141807985.
Menaquinol => 2,3-Epoxymenaquinone. 2,3-Epoxymenaquinone + Gla protein + H2O <=> Menaquinol + Gla protein precursor + CO2 + Oxygen (R09991, EC 4.1.1.90). Catalysed by vitamin K-dependent gamma-carboxylase: ggcx.
2,3-Epoxymenaquinone => Menaquinone. 2,3-Epoxymenaquinone + Dithiothreitol <=> Menaquinone + Oxidized dithiothreitol + H2O (R09992, EC 1.17.4.4). Catalysed by vitamin-K-epoxide reductase (warfarin-sensitive): vkorc1, vkorc1l1.
Menaquinone => Menaquinol. Menaquinone + H+ + NADH <=> Menaquinol + NAD+ (R02964, EC 1.6.5.2). Catalysed by NAD(P)H dehydrogenase (quinone): nqo1, 141807985.
L-Tyrosine => 3-(4-Hydroxyphenyl)pyruvate. L-Tyrosine + 2-Oxoglutarate <=> 3-(4-Hydroxyphenyl)pyruvate + L-Glutamate (R00734, EC 2.6.1.5). Catalysed by tyrosine aminotransferase: tat (141796953).
2-Hexaprenyl-3-methyl-5-hydroxy-6-methoxy-1,4-benzoquinone => Ubiquinone. 2-Hexaprenyl-3-methyl-5-hydroxy-6-methoxy-1,4-benzoquinone + S-Adenosyl-L-methionine <=> Ubiquinone-6 + S-Adenosyl-L-homocysteine (R02175, EC 2.1.1.64). Catalysed by polyprenyldihydroxybenzoate methyltransferase / 3-demethylubiquinol 3-O-methyltransferase: coq3.
S-Adenosyl-L-methionine + 3-Demethylubiquinone-9 <=> S-Adenosyl-L-homocysteine + Ubiquinone-9 (R07235, EC 2.1.1.64). Catalysed by polyprenyldihydroxybenzoate methyltransferase / 3-demethylubiquinol 3-O-methyltransferase: coq3.
2-Polyprenyl-6-methoxy-1,4-benzoquinone + S-Adenosyl-L-methionine <=> 2-Polyprenyl-3-methyl-6-methoxy-1,4-benzoquinone + S-Adenosyl-L-homocysteine (R08774). Catalysed by 2-methoxy-6-polyprenyl-1,4-benzoquinol methylase: coq5.

Name of this pathway: Ubiquinone and other terpenoid-quinone biosynthesis - Halichoeres trimaculatus (threespot wrasse)
KEGG pathway htc00130
Class: Metabolism > Metabolism of cofactors and vitamins

Ubiquinone (UQ), also called coenzyme Q, and plastoquinone (PQ) are electron carriers in oxidative phosphorylation and photosynthesis, respectively. The quinoid nucleus of ubiquinone is derived from the shikimate pathway; 4-hydroxybenzoate is directly formed from chorismate in bacteria, while it can be formed from either chorismate or tyrosine in yeast. The following biosynthesis of terpenoid moiety involves reactions of prenylation, decarboxylation, and three hydroxylations alternating with three methylations. The order of these reactions are somewhat different between bacteria and yeast. Phylloquinone (vitamin K1), menaquinone (vitamin K2), and tocopherol (vitamin E) are fat-soluble vitamins. Phylloquinone is a compound present in all photosynthetic plants serving as a cofactor for photosystem I-mediated electron transport. Menaquinone is an obligatory component of the electron-transfer pathway in bacteria.

Modules complete in this genome:
Ubiquinone biosynthesis, eukaryotes, 4-hydroxybenzoate + polyprenyl-PP => ubiquinone (M00128)
